Organism: Quercus lobata
Source: MapMan bin assignment (PLAZA 5.0)

Genes assigned to this bin (2):
- LOC115984211 (vacuolar protein sorting-associated protein 60.1)
- QL04p047935

MapMan bin: Vesicle trafficking > endocytic trafficking > ESCRT-mediated sorting > ESCRT-III complex > associated component VPS60
Identifier: 22.4.1.3.6
Parent bin: Vesicle trafficking > endocytic trafficking > ESCRT-mediated sorting > ESCRT-III complex
